Organism: Brassica napus
Source: PlantRegMap
Method: promoter motif matches that lie in conserved elements or pass the FunTFBS conservation filter

Targets with a functional binding site (FunTFBS) (114):
BnaA01g04390D, BnaA01g17900D, BnaA01g25000D, BnaA01g27770D, BnaA01g30070D, BnaA02g04350D, BnaA02g05390D, BnaA02g07360D, BnaA02g29620D, BnaA02g29630D, BnaA02g33230D, BnaA02g35280D, BnaA02g35290D, BnaA03g08300D, BnaA03g13500D, BnaA03g30410D, BnaA03g33960D, BnaA03g41090D, BnaA03g41100D, BnaA04g02430D, BnaA04g09530D, BnaA04g24900D, BnaA05g03000D, BnaA05g11270D, BnaA05g17810D,
BNAA05G19640D, BnaA05g23180D, BnaA05g33940D, BnaA05g34940D, BnaA06g01100D, BnaA06g09810D, BnaA06g14130D, BnaA06g27370D, BnaA06g27510D, BnaA06g32660D, BnaA06g34260D, BnaA06g35190D, BnaA07g17280D, BnaA08g14070D, BnaA08g19370D, BnaA08g25430D, BnaA08g28290D, BnaA09g02470D, BnaA09g26670D, BNAA09G29050D, BnaA09g36710D, BnaA09g36940D, BnaA09g43450D, BnaA09g48460D, BNAA09G50160D,
BnaA10g14290D, BnaA10g17280D, BnaA10g28170D, BnaA10g28180D, BnaAnng02320D, BnaAnng07530D, BnaAnng09480D, BnaAnng16550D, BnaAnng17960D, BnaAnng22850D, BnaAnng25220D, BnaAnng31650D, BnaC01g15470D, BnaC01g21160D, BnaC01g31920D, BnaC01g34010D, BnaC01g36950D, BnaC02g08870D, BnaC03g05440D, BnaC03g15520D, BnaC03g40120D, BnaC03g40130D, BnaC03g42070D, BnaC03g67010D, BnaC03g67900D,
BnaC04g11400D, BnaC04g24260D, BnaC04g31750D, BnaC04g44590D, BnaC04g46210D, BnaC04g48730D, BnaC05g40310D, BnaC05g42420D, BnaC05g45170D, BNAC06G32910D, BnaC06g40760D, BnaC07g08450D, BnaC07g14560D, BnaC07g20570D, BnaC07g32000D, BNAC07G32010D, BnaC07g33720D, BnaC07g34550D, BnaC07g39980D, BnaC07g48930D, BnaC07g51220D, BNAC08G01300D, BnaC08g09760D, BnaC08g25160D, BnaC08g28320D,
BnaC08g38110D, BnaC08g44490D, BnaC08g49280D, BnaC09g00440D, BnaC09g05270D, BnaC09g08930D, BnaC09g23370D, BnaCnng04630D, BnaCnng21270D, BnaCnng49340D, BnaCnng49790D, BnaCnng62360D, BnaCnng69090D, BnaCnng70100D

Regulon: BnaC03g62970D targets
